CTP biosynthesis via de novo pathway in Crotalus adamanteus

Class: Pyrimidine metabolism. Proteins placed by automatic annotation (unreviewed entries).

Sub-pathway: CTP from UDP
Step 2 of 2: CTP synthase (glutamine hydrolyzing) (EC 6.3.4.2). Genes: J3SE74, A0A0F7ZEB2
  UTP + L-glutamine + ATP + H2O = CTP + L-glutamate + ADP + phosphate + 2 H(+) [RHEA:26426]
